Alpha-ribazole biosynthesis in Brevibacillus laterosporus LMG 15441

Class: Nucleoside biosynthesis. Proteins placed by automatic annotation (unreviewed entries).

Sub-pathway: alpha-ribazole from 5,6-dimethylbenzimidazole
Step 1 of 2: nicotinate-nucleotide--dimethylbenzimidazole phosphoribosyltransferase (EC 2.4.2.21). Genes: cobT (BRLA_c021740, A0A075RAB1)
  5,6-dimethylbenzimidazole + nicotinate beta-D-ribonucleotide = alpha-ribazole 5'-phosphate + nicotinate + H(+) [RHEA:11196]
